Pathway: Teichoic acid biosynthesis - Thiomicrospira microaerophila
KEGG pathway tmh00552
Organism: Thiomicrospira microaerophila (Prokaryotes > Bacteria > other Gammaproteobacteria > Thiomicrospira)
Projected from a reference pathway through KEGG orthologs, so not all of it need apply to this organism.
Class: Metabolism > Glycan biosynthesis and metabolism

Teichoic acids (TAs) are a class of cell surface glycopolymers found in the cell wall of Gram-positive bacteria. They are anionic polymers consisting of glycerol phosphate (GroP) or ribitol phosphate (RboP) repeat units linked by phosphodiester bonds. There are two types of teichoic acids: wall teichoic acid (WTA), which is attached to peptidoglycan by a disaccharide linkage unit, and lipoteichoic acid (LTA), which is attached to the plasma membrane by the Glc-DAG anchor. The repat units of both WTA and LTA may further be modified by glycosyl residues and/or D-alanine esters, generating structural variations.

## Reactions
- di-trans,poly-cis-Undecaprenyl diphosphate => di-trans,poly-cis-Undecaprenyl phosphate. di-trans,poly-cis-Undecaprenyl diphosphate + H2O <=> di-trans,poly-cis-Undecaprenyl phosphate + Orthophosphate (R05627, EC 3.6.1.27). Catalysed by undecaprenyl-diphosphatase: JX580_08200.
- UDP-N-acetyl-D-glucosamine + di-trans,poly-cis-Undecaprenyl phosphate => N-Acetyl-alpha-D-glucosaminyl-diphospho-ditrans,octacis-undecaprenol. UDP-N-acetyl-D-glucosamine + di-trans,poly-cis-Undecaprenyl phosphate <=> N-Acetyl-alpha-D-glucosaminyl-diphospho-ditrans,octacis-undecaprenol + UMP (R12859, EC 2.7.8.33). Catalysed by UDP-GlcNAc:undecaprenyl-phosphate/decaprenyl-phosphate GlcNAc-1-phosphate transferase: JX580_05015.
